# RNA biosynthesis > transcriptional regulation > transcriptional co-activator (BET/GTE)

Organism: Carpinus fangiana
Source: MapMan bin assignment (PLAZA 5.0)

Genes assigned to this bin (7):
- Cfa010551
- Cfa019594
- Cfa014711
- Cfa018870
- Cfa001168
- Cfa004802
- Cfa007264

Identifier: 15.5.52
Parent bin: RNA biosynthesis > transcriptional regulation
